Pseudomonas fluorescens SBW25: enzymatic reactions outside pathways, EC 3.4

Source: PFLU216595Cyc

Reactions:
- L-alanyl-γ-D-glutamyl-meso-2,6-diaminopimeloyl-D-alanine + H2O => L-alanyl-γ-D-glutamyl-meso-diaminopimelate + D-alanine (EC 3.4.17.13; RXN0-5227)
   enzyme: LD-carboxypeptidase, encoded by PFLU_RS26615
- N-acetyl-D-glucosaminyl-N-acetylmuramoyl-L-alanyl-D-glutamyl-6-carboxy-L-lysyl-D-alanine + H2O => N-acetyl-D-glucosaminyl-N-acetylmuramoyl-L-alanyl-D-glutamyl-6-carboxy-L-lysine + D-alanine (EC 3.4.17.13; 3.4.17.13-RXN)
   enzyme: LD-carboxypeptidase, encoded by PFLU_RS26615
- H2O + repressor LexA => cleaved repressor LexA (EC 3.4.21.88; 3.4.21.88-RXN)
   enzyme: repressor LexA, encoded by PFLU_RS17580, PFLU_RS07685
- a protein + H2O => a protein + L-aspartate (EC 3.4.19.5; 3.4.19.5-RXN)
   enzyme: beta-aspartyl-peptidase, encoded by PFLU_RS27980, PFLU_RS01230
- an N-terminal-L-methionyl-L-alanyl-[protein] + H2O => an N-terminal L-alanyl-[protein] + L-methionine (EC 3.4.11.18; RXN-17873)
   enzyme: type I methionyl aminopeptidase, encoded by map (PFLU_RS13345), map (PFLU_RS06270)
- an N-terminal-L-methionyl-L-seryl-[protein] + H2O => an N-terminal L-seryl-[protein] + L-methionine (EC 3.4.11.18; RXN-17876)
   enzyme: type I methionyl aminopeptidase, encoded by map (PFLU_RS13345), map (PFLU_RS06270)
- an N-terminal-L-methionyl-glycyl-[protein] + H2O => an N-terminal glycyl-[protein] + L-methionine (EC 3.4.11.18; RXN-17875)
   enzyme: type I methionyl aminopeptidase, encoded by map (PFLU_RS13345), map (PFLU_RS06270)
- an N-terminal-L-methionyl-L-valyl-[protein] + H2O => an N-terminal L-valyl-[protein] + L-methionine (EC 3.4.11.18; RXN-17878)
   enzyme: type I methionyl aminopeptidase, encoded by map (PFLU_RS13345), map (PFLU_RS06270)
- an N-terminal-L-methionyl-L-cysteinyl-[protein] + H2O => an N-terminal L-cysteinyl-[protein] + L-methionine (EC 3.4.11.18; RXN-17874)
   enzyme: type I methionyl aminopeptidase, encoded by map (PFLU_RS13345), map (PFLU_RS06270)
- a peptide with an N-terminal L-methionine + H2O => L-methionine + a peptide + H+ (EC 3.4.11.18; 3.4.11.18-RXN)
   enzyme: type I methionyl aminopeptidase, encoded by map (PFLU_RS13345), map (PFLU_RS06270)
- H2O + a type IV prepilin => a cleaved type IV prepilin + a peptide (EC 3.4.23.43; 3.4.23.43-RXN)
   enzyme: prepilin peptidase, encoded by PFLU_RS03940
- an N-terminal-L-methionyl-L-threonyl-[protein] + H2O => an N-terminal L-threonyl-[protein] + L-methionine (EC 3.4.11.18; RXN-17877)
   enzyme: type I methionyl aminopeptidase, encoded by map (PFLU_RS13345), map (PFLU_RS06270)
- γ-L-glutamyl-(S)-allyl-L-cysteine + H2O <=> S-allyl-L-cysteine + L-glutamate (EC 3.4.11.7; RXN-16194)
   enzyme: osmoprotectant NAGGN system M42 family peptidase, encoded by PFLU_RS21210
- γ-L-glutamyl-(S)-methyl-L-cysteine + H2O <=> S-methyl-L-cysteine + L-glutamate (EC 3.4.11.7; RXN-16201)
   enzyme: osmoprotectant NAGGN system M42 family peptidase, encoded by PFLU_RS21210
- a protein + ATP + H2O => 2 peptide + ADP + phosphate (EC 3.4.25.2; RXN-11136)
   enzyme: HslU--HslV peptidase ATPase subunit, encoded by PFLU_RS01960
- γ-L-glutamyl-(S)-trans-1-propenyl-L-cysteine + H2O <=> S-trans-1-propenyl-L-cysteine + L-glutamate (EC 3.4.11.7; RXN-16190)
   enzyme: osmoprotectant NAGGN system M42 family peptidase, encoded by PFLU_RS21210
- a peptide with an N-terminal Xaa-L-proline + H2O => a proteinogenic amino acid + a peptide with an N-terminal L-proline + H+ (EC 3.4.11.9; 3.4.11.1-RXN)
   enzyme: Xaa-Pro aminopeptidase, encoded by PFLU_RS10130, PFLU_RS28945
   enzyme: cytosol aminopeptidase, encoded by PFLU_RS05235
- an N-terminal L-glutamyl-[protein] + H2O => L-glutamate + a protein + H+ (EC 3.4.11.7; 3.4.11.7-RXN)
   enzyme: osmoprotectant NAGGN system M42 family peptidase, encoded by PFLU_RS21210
- folate + H2O => pteroate + glutamate (EC 3.4.17.11; 3.4.17.11-RXN)
   enzyme: glutamate carboxypeptidase, encoded by PFLU_RS17795
- H2O + a protein => a peptide + a peptide (EC 3.4.21.92; 3.4.21.92-RXN)
   enzyme: ATP-dependent Clp protease proteolytic subunit, encoded by clpP (PFLU_RS19170)
- a peptide with an N-terminal L-aspartate + H2O => L-aspartate + a peptide + H+ (EC 3.4.11.21; 3.4.11.21-RXN)
   enzyme: m18 family aminopeptidase, encoded by PFLU_RS21450
- a peptide with a leader sequence + H2O => a peptide + a leader sequence (EC 3.4.21.89; 3.4.21.89-RXN)
   enzyme: signal peptidase I, encoded by lepB (PFLU_RS05255)
- a O-sialoglycoprotein + H2O => n peptide (EC 3.4.24.57; 3.4.24.57-RXN)
   enzyme: tRNA (adenosine(37)-N6)-threonylcarbamoyltransferase complex transferase subunit TsaD, encoded by tsaD (PFLU_RS27520)
- a peptide with an N-terminal L-proline + H2O => L-proline + a peptide + H+ (EC 3.4.11.5; 3.4.11.5-RXN)
   enzyme: prolyl aminopeptidase, encoded by pip (PFLU_RS01825)
   enzyme: proline iminopeptidase, encoded by PFLU_RS08030
- H2O + a protein => a peptide + a peptide (EC 3.4.21.102; 3.4.21.102-RXN)
   enzyme: peptidase S41, encoded by PFLU_RS01645
- H2O + an oligopeptide => a peptide + a peptide (EC 3.4.24.70; 3.4.24.70-RXN)
   enzyme: oligopeptidase A, encoded by PFLU_RS00240
- H2O + a protein => a peptide + a peptide (EC 3.4.21.53; 3.4.21.53-RXN)
   enzyme: endopeptidase La, encoded by PFLU_RS19160, lon (PFLU_RS05310)
- 4-hydroxy-2-nonenal-[Cys-Gly] conjugate + H2O => 4-hydroxy-2-nonenal-[L-Cys] conjugate + glycine (EC 3.4.11.2; RXN-13677)
   enzyme: aminopeptidase N, encoded by pepN (PFLU_RS13095)
- a dipetide with an N-terminal L-aspartate + H2O => L-aspartate + a proteinogenic amino acid (EC 3.4.13.21; 3.4.13.21-RXN)
   enzyme: dipeptidase, encoded by PFLU_RS09165, PFLU_RS09170
- a peptide with an N-terminal L-alanine + H2O => L-alanine + a peptide + H+ (EC 3.4.11.14; 3.4.11.2-RXN)
   enzyme: aminopeptidase N, encoded by pepN (PFLU_RS13095)
- an (L-cysteinylglycine)-S-conjugate + H2O => an L-cysteine-S-conjugate + glycine (EC 3.4.11.2; RXN-6642)
   enzyme: aminopeptidase N, encoded by pepN (PFLU_RS13095)
- a peptide with an N-terminal D-amino acid + H2O => a D-amino acid + a peptide + H+ (EC 3.4.11.19; 3.4.11.19-RXN)
   enzyme: D-aminopeptidase, encoded by PFLU_RS15345
- a peptide with N-terminal 5-oxo-L-proline + H2O => a peptide + 5-oxo-L-proline + H+ (EC 3.4.19.3; PYROGLUTAMYL-PEPTIDASE-I-RXN)
   enzyme: pyrrolidone-carboxylate peptidase, encoded by pcp (PFLU_RS20450)
